Organism: Zavarzinia compransoris. Proteins placed by automatic annotation (unreviewed entries).

Member: phenylacetate--CoA ligase (EC 6.2.1.30). Genes: paaF (DKG75_16885, A0A317DVV8)
  2-phenylacetate + ATP + CoA = phenylacetyl-CoA + AMP + diphosphate [RHEA:20956]

Pathway: phenylacetate degradation (aromatic compound metabolism) in Zavarzinia compransoris.
